Organism: Burkholderia reimsis. Proteins placed by automatic annotation (unreviewed entries).

Other members. Genes: DPV79_09585 (A0A365QXZ6)

Pathway: UDP-alpha-D-xylose biosynthesis (nucleotide-sugar biosynthesis) in Burkholderia reimsis.
